MapMan bin: Cellular respiration > oxidative phosphorylation > NADH dehydrogenase complex > module Q (electron output) > component NQO9/TYKY
Species: Trochodendron aralioides
Database: MapMan bin assignment (PLAZA 5.0)
Identifier: 2.4.1.2.4
Parent bin: Cellular respiration > oxidative phosphorylation > NADH dehydrogenase complex > module Q (electron output)

Genes assigned to this bin (3):
- TAR628G0274
- TAR625G0183
- TAR376G0081
